Urea degradation in Tepidimonas thermarum

Class: Nitrogen metabolism. Proteins placed by automatic annotation (unreviewed entries).

Sub-pathway: CO(2) and NH(3) from urea (urease route)
Step 1 of 1: urease (EC 3.5.1.5). Genes: ureC (Tther_01071, A0A554X308), ureB1 (Tther_01070, A0A554X333), ureA (Tther_01068, A0A554X381)
  urea + 2 H2O + H(+) = hydrogencarbonate + 2 NH4(+) [RHEA:20557]
